Exopolysaccharide biosynthesis - Corallococcus macrosporus HW-1
KEGG pathway mfu00543
Organism: Corallococcus macrosporus HW-1 (Prokaryotes > Bacteria > Myxococcota > Corallococcus)
Projected from a reference pathway through KEGG orthologs, so not all of it need apply to this organism.
Class: Metabolism > Glycan biosynthesis and metabolism

Genes:
* LILAB_03470: glycosyl transferase [K02851; EC 2.7.8.33, 2.7.8.35]
* LILAB_14005: alginate biosynthesis protein AlgI [K19294]
* LILAB_09080: hexapeptide repeat-containing transferase [K00640; EC 2.3.1.30]
* LILAB_00880: putative serine O-acetyltransferase [K00640; EC 2.3.1.30]
* LILAB_24085: hexapeptide repeat-containing transferase [K00640; EC 2.3.1.30]
